Glycolysis / Gluconeogenesis - Citrobacter werkmanii
KEGG pathway cwe00010
Organism: Citrobacter werkmanii (Prokaryotes > Bacteria > Enterobacteria > Citrobacter)
The steps and any description are KEGG's general ones. This genome's genes are matched to them by orthology.
Class: Metabolism > Carbohydrate metabolism

Glycolysis is the process of converting glucose into pyruvate and generating small amounts of ATP (energy) and NADH (reducing power). It is a central pathway that produces important precursor metabolites: six-carbon compounds of glucose-6P and fructose-6P and three-carbon compounds of glycerone-P, glyceraldehyde-3P, glycerate-3P, phosphoenolpyruvate, and pyruvate. Acetyl-CoA, another important precursor metabolite, is produced by oxidative decarboxylation of pyruvate. When the enzyme genes of this pathway are examined in completely sequenced genomes, the reaction steps of three-carbon compounds from glycerone-P to pyruvate form a conserved core module, which is found in almost all organisms and which sometimes contains operon structures in bacterial genomes. Gluconeogenesis is a synthesis pathway of glucose from noncarbohydrate precursors. It is essentially a reversal of glycolysis with minor variations of alternative paths.

Glycolysis (Embden-Meyerhof pathway), glucose => pyruvate (module M00001, complete in this genome)
1) alpha-D-Glucose => alpha-D-Glucose 6-phosphate. ATP + alpha-D-Glucose <=> ADP + alpha-D-Glucose 6-phosphate (R01786, EC 2.7.1.2). Catalysed by glucokinase: CO701_05915.
2) alpha-D-Glucose 6-phosphate <=> D-Fructose 6-phosphate (R13199, EC 5.3.1.9). Catalysed by glucose-6-phosphate isomerase: CO701_20500.
3) D-Fructose 6-phosphate => D-Fructose 1,6-bisphosphate. ATP + D-Fructose 6-phosphate <=> ADP + D-Fructose 1,6-bisphosphate (R00756, EC 2.7.1.11). Catalysed by 6-phosphofructokinase 1: pfkA (CO701_21130); 6-phosphofructokinase 2: CO701_11640.
4) D-Fructose 1,6-bisphosphate <=> Glycerone phosphate + D-Glyceraldehyde 3-phosphate (R01068, EC 4.1.2.13). Catalysed by fructose-bisphosphate aldolase, class II: CO701_22520, CO701_22525, CO701_02575, CO701_20175; fructose-bisphosphate aldolase, class I: CO701_07380.
5) Glycerone phosphate <=> D-Glyceraldehyde 3-phosphate. D-Glyceraldehyde 3-phosphate <=> Glycerone phosphate (R01015, EC 5.3.1.1). Catalysed by triosephosphate isomerase (TIM): CO701_21105.
6) D-Glyceraldehyde 3-phosphate <=> 3-Phospho-D-glyceroyl phosphate. D-Glyceraldehyde 3-phosphate + Orthophosphate + NAD+ <=> 3-Phospho-D-glyceroyl phosphate + NADH + H+ (R01061, EC 1.2.1.12). Catalysed by glyceraldehyde 3-phosphate dehydrogenase (phosphorylating): CO701_11930.
7) 3-Phospho-D-glyceroyl phosphate <=> 3-Phospho-D-glycerate. ATP + 3-Phospho-D-glycerate <=> ADP + 3-Phospho-D-glyceroyl phosphate (R01512, EC 2.7.2.3). Catalysed by phosphoglycerate kinase: pgk (CO701_02570).
8) 3-Phospho-D-glycerate <=> 2-Phospho-D-glycerate. 2-Phospho-D-glycerate <=> 3-Phospho-D-glycerate (R01518, EC 5.4.2.11, 5.4.2.12). Catalysed by 2,3-bisphosphoglycerate-dependent phosphoglycerate mutase: CO701_15040; 2,3-bisphosphoglycerate-independent phosphoglycerate mutase: CO701_22740; 2,3-bisphosphoglycerate-dependent phosphoglycerate mutase: CO701_18445.
9) 2-Phospho-D-glycerate <=> Phosphoenolpyruvate. 2-Phospho-D-glycerate <=> Phosphoenolpyruvate + H2O (R00658, EC 4.2.1.11). Catalysed by enolase 1/2/3: CO701_03505.
10) Phosphoenolpyruvate => Pyruvate. ATP + Pyruvate <=> ADP + Phosphoenolpyruvate (R00200, EC 2.7.1.40). Catalysed by pyruvate kinase: CO701_11360, pyk (CO701_12690).

Gluconeogenesis, oxaloacetate => fructose-6P (module M00003, complete in this genome)
1) Oxaloacetate => Phosphoenolpyruvate. ATP + Oxaloacetate <=> ADP + Phosphoenolpyruvate + CO2 (R00341, EC 4.1.1.49). Catalysed by phosphoenolpyruvate carboxykinase (ATP): pckA (CO701_23750).
2) Phosphoenolpyruvate <=> 2-Phospho-D-glycerate. Reaction R00658 (CO701_03505), as in step 9 of module M00001.
3) 2-Phospho-D-glycerate <=> 3-Phospho-D-glycerate. Reaction R01518 (CO701_15040, CO701_22740, CO701_18445), as in step 8 of module M00001.
4) 3-Phospho-D-glycerate <=> 3-Phospho-D-glyceroyl phosphate. Reaction R01512 (pgk), as in step 7 of module M00001.
5) 3-Phospho-D-glyceroyl phosphate <=> D-Glyceraldehyde 3-phosphate. Reaction R01061 (CO701_11930), as in step 6 of module M00001.
6) D-Glyceraldehyde 3-phosphate <=> Glycerone phosphate. Reaction R01015 (CO701_21105), as in step 5 of module M00001.
7) Glycerone phosphate + D-Glyceraldehyde 3-phosphate <=> D-Fructose 1,6-bisphosphate. Reaction R01068 (CO701_22520, CO701_22525, CO701_02575, CO701_20175, CO701_07380), as in step 4 of module M00001.
8) D-Fructose 1,6-bisphosphate => D-Fructose 6-phosphate. D-Fructose 1,6-bisphosphate + H2O <=> D-Fructose 6-phosphate + Orthophosphate (R00762, EC 3.1.3.11). Catalysed by fructose-1,6-bisphosphatase II: glpX (CO701_21085), glpX (CO701_02525); fructose-1,6-bisphosphatase I: CO701_19275.

Pyruvate oxidation, pyruvate => acetyl-CoA (module M00307, complete in this genome)
1) Pyruvate + Thiamin diphosphate => 2-(alpha-Hydroxyethyl)thiamine diphosphate. Pyruvate + Thiamin diphosphate <=> 2-(alpha-Hydroxyethyl)thiamine diphosphate + CO2 (R00014, EC 1.2.4.1). Catalysed by pyruvate dehydrogenase E1 component: aceE (CO701_17835).
2) 2-(alpha-Hydroxyethyl)thiamine diphosphate + Enzyme N6-(lipoyl)lysine <=> [Dihydrolipoyllysine-residue acetyltransferase] S-acetyldihydrolipoyllysine + Thiamin diphosphate (R03270, EC 1.2.4.1). Catalysed by pyruvate dehydrogenase E1 component: aceE.
3) [Dihydrolipoyllysine-residue acetyltransferase] S-acetyldihydrolipoyllysine <=> Acetyl-CoA + Enzyme N6-(dihydrolipoyl)lysine. Acetyl-CoA + Enzyme N6-(dihydrolipoyl)lysine <=> CoA + [Dihydrolipoyllysine-residue acetyltransferase] S-acetyldihydrolipoyllysine (R02569, EC 2.3.1.12). Catalysed by pyruvate dehydrogenase E2 component (dihydrolipoyllysine-residue acetyltransferase): aceF (CO701_17830).
  Alternative to steps 1-3: Pyruvate => Acetyl-CoA. Pyruvate + CoA + NAD+ <=> Acetyl-CoA + CO2 + NADH + H+ (R00209, EC 1.2.1.104). Catalysed by pyruvate dehydrogenase E1 component: aceE; dihydrolipoyl dehydrogenase: lpdA (CO701_17825); pyruvate dehydrogenase E2 component (dihydrolipoyllysine-residue acetyltransferase): aceF. Alternatively: 2 Reduced ferredoxin + Acetyl-CoA + CO2 + 2 H+ <=> 2 Oxidized ferredoxin + Pyruvate + CoA (R01196, EC 1.2.7.1). Catalysed by pyruvate-ferredoxin/flavodoxin oxidoreductase: nifJ (CO701_09670). Alternatively: Pyruvate + CoA + Oxidized flavodoxin <=> Acetyl-CoA + CO2 + Reduced flavodoxin (R10866, EC 1.2.8.1). Catalysed by pyruvate-ferredoxin/flavodoxin oxidoreductase: nifJ.
4) Enzyme N6-(dihydrolipoyl)lysine <=> Enzyme N6-(lipoyl)lysine. Enzyme N6-(dihydrolipoyl)lysine + NAD+ <=> Enzyme N6-(lipoyl)lysine + NADH + H+ (R07618, EC 1.8.1.4). Catalysed by dihydrolipoyl dehydrogenase: lpdA.

Further reactions
  alpha-D-Glucose <=> beta-D-Glucose (R01602, EC 5.1.3.3). Catalysed by aldose 1-epimerase: CO701_21350, galM (CO701_15015).
  beta-D-Glucose => beta-D-Glucose 6-phosphate. ATP + beta-D-Glucose <=> ADP + beta-D-Glucose 6-phosphate (R01600, EC 2.7.1.2). Catalysed by glucokinase: CO701_05915.
  alpha-D-Glucose 6-phosphate <=> beta-D-Glucose 6-phosphate (R02739, EC 5.1.3.15, 5.3.1.9). Catalysed by glucose-6-phosphate 1-epimerase: CO701_11935; glucose-6-phosphate isomerase: CO701_20500.
  alpha-D-Glucose 6-phosphate <=> beta-D-Fructose 6-phosphate (R02740, EC 5.3.1.9). Catalysed by glucose-6-phosphate isomerase: CO701_20500.
  Pyruvate <=> Phosphoenolpyruvate. ATP + Pyruvate + H2O <=> AMP + Phosphoenolpyruvate + Orthophosphate (R00199, EC 2.7.9.2). Catalysed by pyruvate, water dikinase: CO701_11510.
  Acetate => Acetyl-CoA. ATP + Acetate + CoA <=> AMP + Diphosphate + Acetyl-CoA (R00235, EC 6.2.1.1). Catalysed by acetyl-CoA synthetase: acs (CO701_20250).
  Acetaldehyde <=> Acetate. Acetaldehyde + NADP+ + H2O <=> Acetate + NADPH + H+ (R00711, EC 1.2.1.-). Catalysed by aldehyde dehydrogenase: CO701_22860.
  Ethanol <=> Acetaldehyde. Ethanol + NADP+ <=> Acetaldehyde + NADPH + H+ (R00746, EC 1.1.1.2). Catalysed by alcohol/geraniol dehydrogenase (NADP+): CO701_18990.
  Ethanol <=> Acetaldehyde. Ethanol + NAD+ <=> Acetaldehyde + NADH + H+ (R00754, EC 1.1.1.1). Catalysed by S-(hydroxymethyl)glutathione dehydrogenase / alcohol dehydrogenase: CO701_09855; alcohol dehydrogenase: CO701_05635; acetaldehyde dehydrogenase / alcohol dehydrogenase: CO701_08865; alcohol dehydrogenase: CO701_22855.
  D-Glucose 1-phosphate => alpha-D-Glucose. D-Glucose 1-phosphate + H2O <=> alpha-D-Glucose + Orthophosphate (R00947, EC 3.1.3.10). Catalysed by glucose-1-phosphatase: CO701_13775; glucose-1-phosphatase: CO701_21320.
  D-Glucose 1-phosphate <=> alpha-D-Glucose 6-phosphate (R00959, EC 5.4.2.2). Catalysed by phosphoglucomutase: CO701_15375.
  D-Glucose => alpha-D-Glucose 6-phosphate. Protein N(pi)-phospho-L-histidine + D-Glucose <=> Protein histidine + alpha-D-Glucose 6-phosphate (R02738, EC 2.7.1.199). Catalysed by sugar PTS system EIIA component: CO701_05755; glucose PTS system EIICB or EIICBA component: CO701_13330; maltose/glucose PTS system EIICB component: CO701_03515, CO701_10870.
  Salicin => Salicin 6-phosphate. Protein N(pi)-phospho-L-histidine + Salicin <=> Protein histidine + Salicin 6-phosphate (R04394, EC 2.7.1.-). Catalysed by beta-glucoside (arbutin/salicin/cellobiose) PTS system EIICB component: CO701_03875; sugar PTS system EIIA component: CO701_05755.
  Salicin 6-phosphate => beta-D-Glucose 6-phosphate. Salicin 6-phosphate + H2O <=> Salicyl alcohol + beta-D-Glucose 6-phosphate (R05134, EC 3.2.1.86). Catalysed by 6-phospho-beta-glucosidase: CO701_11695, CO701_15025; 6-phospho-beta-glucosidase: CO701_22345, CO701_03870, CO701_05415, CO701_02700.
  Arbutin => Arbutin 6-phosphate. Protein N(pi)-phospho-L-histidine + Arbutin <=> Protein histidine + Arbutin 6-phosphate (R05132, EC 2.7.1.-). Catalysed by beta-glucoside (arbutin/salicin/cellobiose) PTS system EIICB component: CO701_03875; sugar PTS system EIIA component: CO701_05755.
  Arbutin 6-phosphate => beta-D-Glucose 6-phosphate. Arbutin 6-phosphate + H2O <=> Hydroquinone + beta-D-Glucose 6-phosphate (R05133, EC 3.2.1.86). Catalysed by 6-phospho-beta-glucosidase: CO701_11695, CO701_15025; 6-phospho-beta-glucosidase: CO701_22345, CO701_03870, CO701_05415, CO701_02700.
  Ethanol => Acetaldehyde. Ethanol + Ubiquinone <=> Acetaldehyde + Ubiquinol (R09479, EC 1.1.5.5). Catalysed by alcohol dehydrogenase (quinone), cytochrome c subunit: CO701_11220.

Compounds on the reference map, across all species
Pyruvate; Acetyl-CoA; D-Glucose; Acetate; Oxaloacetate; Thiamin diphosphate; Phosphoenolpyruvate; Acetaldehyde; D-Fructose 6-phosphate; D-Glucose 1-phosphate; Glycerone phosphate; D-Glyceraldehyde 3-phosphate; (S)-Lactate; 3-Phospho-D-glycerate; beta-D-Glucose; 3-Phospho-D-glyceroyl phosphate; alpha-D-Glucose; D-Fructose 1,6-bisphosphate; Ethanol; 2-Phospho-D-glycerate; alpha-D-Glucose 6-phosphate; 2,3-Bisphospho-D-glycerate; beta-D-Glucose 6-phosphate; Salicin; 2-(alpha-Hydroxyethyl)thiamine diphosphate; Arbutin; Arbutin 6-phosphate; Salicin 6-phosphate; Enzyme N6-(lipoyl)lysine; Enzyme N6-(dihydrolipoyl)lysine; [Dihydrolipoyllysine-residue acetyltransferase] S-acetyldihydrolipoyllysine

Modules complete in this genome
  Glycolysis, core module involving three-carbon compounds (M00002)
  Gluconeogenesis, oxaloacetate => fructose-6P (M00003)
  Glycolysis (Embden-Meyerhof pathway), glucose => pyruvate (M00001)
  Pyruvate oxidation, pyruvate => acetyl-CoA (M00307)

Related pathways
  Citrate cycle (TCA cycle); Pentose phosphate pathway; Starch and sucrose metabolism; Pyruvate metabolism; Propanoate metabolism; Carbon fixation by Calvin cycle
